Organism: Candidatus Accumulibacter aalborgensis. Proteins placed by automatic annotation (unreviewed entries).

Member: diacylglycerol O-acyltransferase (EC 2.3.1.20). Genes: ACCAA_1170014 (A0A1A8XHL7), ACCAA_300036 (A0A1A8XLX9), ACCAA_920033 (A0A1A8XZY9)
  an acyl-CoA + a 1,2-diacyl-sn-glycerol = a triacyl-sn-glycerol + CoA [RHEA:10868]

Pathway: triacylglycerol biosynthesis (glycerolipid metabolism) in Candidatus Accumulibacter aalborgensis.
